FMN biosynthesis in Saccharomonospora xinjiangensis XJ-54

Class: Cofactor biosynthesis. Proteins placed by automatic annotation (unreviewed entries).

Sub-pathway: FMN from riboflavin (ATP route)
Step 1 of 1: riboflavin kinase (EC 2.7.1.26); FAD synthase (EC 2.7.7.2). Genes: SacxiDRAFT_0393 (I0UXR7)
  riboflavin + ATP = FMN + ADP + H(+) [RHEA:14357]
  FMN + ATP + H(+) = FAD + diphosphate [RHEA:17237]
